Endocrine and other factor-regulated calcium reabsorption - Mustela lutreola (European mink)
KEGG pathway mlk04961
Organism: Mustela lutreola (European mink) (Eukaryotes > Animals > Mammals > Carnivora)
Projected from a reference pathway through KEGG orthologs, so not all of it need apply to this organism.
Class: Organismal Systems > Excretory system

[Interactions and regulation (reference wiring, genes placed by orthology)]
  Key: -> activation, -| inhibition, => induced expression, =| repressed expression, --- binding, -+- dissociation, ..> indirect effect, -/- lost interaction, ... state change.
  PTH -> PTH1R
  PTH1R -> 131807579 [GNAS]/131840487 [GNAS]/131840488 [GNAS]
  131807579 [GNAS]/131840487 [GNAS]/131840488 [GNAS] -> ADCY6/ADCY9
  ADCY6/ADCY9 -> 3',5'-Cyclic AMP
  3',5'-Cyclic AMP -> PRKACB/PRKACA
  PRKACB/PRKACA -> TRPV5 (phosphorylation)
  Calcitriol --- VDR
  VDR => TRPV5; CALB1; SLC8A2/SLC8A3/SLC8A1
  Estradiol-17beta --- ESR1
  ESR1 => TRPV5; CALB1; ATP2B4 group (ATP2B4, ATP2B3, ATP2B2, ATP2B1); SLC8A2/SLC8A3/SLC8A1
  RAB11A --- TRPV5
  TRPV5 --- RAB11A
  KL -> ATP1A1 group (ATP1A1, ATP1A3, ATP1B1, ATP1B2, ATP1B4, ATP1B3, 131814682 [ATP1A], 131814683 [ATP1A], 131812672 [ATP1B])
  ATP1A1 group -> SLC8A2/SLC8A3/SLC8A1 (indirect effect)
  KLK1/131817591 [KLK1_2] -> BDKRB2
  BDKRB2 -> GNAQ
  GNAQ -> PLCB1 group (PLCB1, PLCB4, PLCB3, PLCB2)
  PLCB1 group -> Diacylglycerol
  Diacylglycerol -> PRKCA/PRKCB/PRKCG
  PRKCA/PRKCB/PRKCG -> TRPV5 (phosphorylation)
  KL -> TRPV5
  Calcium cation --- CALB1
  Calcium cation -+- CALB1

[Genes]
  KLK1 (131817584): kallikrein-1 [K01325; EC 3.4.21.35]
  131817591: kallikrein-1-like [K01325; EC 3.4.21.35]
  DNM1 (131812916): dynamin-1 isoform X1 [K01528; EC 3.6.5.5]
  DNM3 (131815273): dynamin-3 isoform X1 [K01528; EC 3.6.5.5]
  ATP1A1 (131808884): sodium/potassium-transporting ATPase subunit alpha-1 isoform X1 [K01539; EC 7.2.2.13]
  131814682: sodium/potassium-transporting ATPase subunit alpha-4 [K01539; EC 7.2.2.13]
  131814683: sodium/potassium-transporting ATPase subunit alpha-2 [K01539; EC 7.2.2.13]
  ATP1A3 (131817352): sodium/potassium-transporting ATPase subunit alpha-3 [K01539; EC 7.2.2.13]
  131812672: sodium/potassium-transporting ATPase subunit beta-3-like [K01540]
  ATP1B1 (131814609): sodium/potassium-transporting ATPase subunit beta-1 [K01540]
  ATP1B2 (131816472): sodium/potassium-transporting ATPase subunit beta-2 isoform X1 [K01540]
  ATP1B4 (131821956): protein ATP1B4 isoform X1 [K01540]
  ATP1B3 (131825057): sodium/potassium-transporting ATPase subunit beta-3 isoform X1 [K01540]
  PRKCA (131815964): protein kinase C alpha type [K02677; EC 2.7.11.13]
  BDKRB2 (131836961): B2 bradykinin receptor isoform X1 [K03916]
  PRKACB (131808844): cAMP-dependent protein kinase catalytic subunit beta isoform X1 [K04345; EC 2.7.11.11]
  PRKACA (131823635): cAMP-dependent protein kinase catalytic subunit alpha isoform X1 [K04345; EC 2.7.11.11]
  PTH1R (131823862): parathyroid hormone/parathyroid hormone-related peptide receptor isoform X1 [K04585]
  131807579: neuroendocrine secretory protein 55 [K04632]
  131840487: LOW QUALITY PROTEIN: guanine nucleotide-binding protein G(s) subunit alpha isoforms XLas-like [K04632]
  131840488: guanine nucleotide-binding protein G(s) subunit alpha isoform X1 [K04632]
  GNAQ (131812467): guanine nucleotide-binding protein G(q) subunit alpha [K04634]
  CLTA (131812901): clathrin light chain A isoform X1 [K04644]
  CLTB (131831946): clathrin light chain B isoform X1 [K04645]
  CLTCL1 (131811372): clathrin heavy chain 2 isoform X1 [K04646]
  CLTC (131815835): clathrin heavy chain 1 isoform X1 [K04646]
  TRPV5 (131829880): transient receptor potential cation channel subfamily V member 5 [K04974]
  PTH (131821986): parathyroid hormone [K05261]
  SLC8A2 (131818324): sodium/calcium exchanger 2 [K05849]
  SLC8A3 (131836744): sodium/calcium exchanger 3 isoform X1 [K05849]
  SLC8A1 (131840489): sodium/calcium exchanger 1 isoform X1 [K05849]
  ATP2B4 (131815259): plasma membrane calcium-transporting ATPase 4 isoform X1 [K05850; EC 7.2.2.10]
  ATP2B3 (131820828): plasma membrane calcium-transporting ATPase 3 isoform X1 [K05850; EC 7.2.2.10]
  ATP2B2 (131824222): plasma membrane calcium-transporting ATPase 2 isoform X1 [K05850; EC 7.2.2.10]
  ATP2B1 (131839245): plasma membrane calcium-transporting ATPase 1 isoform X1 [K05850; EC 7.2.2.10]
  PLCB1 (131808069): 1-phosphatidylinositol 4,5-bisphosphate phosphodiesterase beta-1 isoform X1 [K05858; EC 3.1.4.11]
  PLCB4 (131808080): 1-phosphatidylinositol 4,5-bisphosphate phosphodiesterase beta-4 isoform X1 [K05858; EC 3.1.4.11]
  PLCB3 (131814631): 1-phosphatidylinositol 4,5-bisphosphate phosphodiesterase beta-3 [K05858; EC 3.1.4.11]
  PLCB2 (131836105): 1-phosphatidylinositol 4,5-bisphosphate phosphodiesterase beta-2 isoform X1 [K05858; EC 3.1.4.11]
  RAB11A (131835949): ras-related protein Rab-11A [K07904]
  ADCY6 (131838820): adenylate cyclase type 6 [K08046; EC 4.6.1.1]
  ADCY9 (131819927): adenylate cyclase type 9 [K08049; EC 4.6.1.1]
  VDR (131838834): vitamin D3 receptor [K08539]
  ESR1 (131833450): estrogen receptor [K08550]
  AP2A2 (131817922): AP-2 complex subunit alpha-2 isoform X1 [K11824]
  AP2A1 (131818810): AP-2 complex subunit alpha-1 isoform X1 [K11824]
  AP2B1 (131815547): AP-2 complex subunit beta isoform X1 [K11825]
  AP2M1 (131824799): AP-2 complex subunit mu isoform X1 [K11826]
  AP2S1 (131818380): AP-2 complex subunit sigma [K11827]
  KL (131813780): klotho [K14756; EC 3.2.1.31]
  CALB1 (131826623): calbindin [K14757]
  PRKCB (131819600): protein kinase C beta type isoform X1 [K19662; EC 2.7.11.13]
  PRKCG (131818861): protein kinase C gamma type [K19663; EC 2.7.11.13]
  DNM2 (131823530): dynamin-2 isoform X1 [K23484; EC 3.6.5.5]
